Carbohydrates and related molecules in Devosia soli GH2 10
Subsystem of EMBL GEMs Devosia soli GH2 10, a genome-scale metabolic model of Devosia soli GH2 10. It holds 4 reactions and 4 genes.
The model file names no subsystems; reactions are grouped by the subsystem or pathway that their identifiers have in BiGG, VMH, KEGG or MetaCyc, so a group may be only a fragment of its pathway.

reaction | equation | compartment | EC | gene rule | PMID
ALDD3: Aldehyde dehydrogenase  propanal  NAD | H2O + NAD+ + Propanal → 2 H+ + NADH + Propionate (n-C3:0) | cytosol | - | WP_046144507.1 | -
ARABRr: Arabinose reductase | L-Arabinose + H+ + NADPH ⇌ NADP+ + L Arabinitol | cytosol | 1.1.1.2, 1.1.1.21 | WP_046144856.1 | -
LAAF: Alpha N arabinofuranosidase | 3 H2O + Alpha L Arabinan → 3 L-Arabinose | extracellular space | - | WP_046141566.1 | -
MLTG6: Maltodextrin glucosidase  dextrin | 2 H2O + Dextrin → 2 D-Glucose | cytosol | - | WP_046144760.1 | -